S-adenosyl-L-methionine biosynthesis in Streptococcus hyointestinalis

Class: Amino-acid biosynthesis. Proteins placed by automatic annotation (unreviewed entries).

Sub-pathway: S-adenosyl-L-methionine from L-methionine
Step 1 of 1: methionine adenosyltransferase (EC 2.5.1.6). Genes: metK (NCTC12224_01292, A0A380K9Q9)
  L-methionine + ATP + H2O = S-adenosyl-L-methionine + phosphate + diphosphate [RHEA:21080]
